Creatine biosynthesis in Myiagra hebetior

Class: Amine and polyamine biosynthesis. Proteins placed by automatic annotation (unreviewed entries).

Sub-pathway: creatine from L-arginine and glycine
Step 1 of 2: glycine amidinotransferase (EC 2.1.4.1). Genes: Gatm (MYIHEB_R07593, A0A7K9IJ99)
  L-arginine + glycine = guanidinoacetate + L-ornithine [RHEA:13201]
